# Purine metabolism - Mycoplasmopsis pulmonis
KEGG pathway mpu00230
Organism: Mycoplasmopsis pulmonis (Prokaryotes > Bacteria > Mycoplasmatota > Mycoplasmopsis)
Projected from a reference pathway through KEGG orthologs, so not all of it need apply to this organism.
Class: Metabolism > Nucleotide metabolism

Reactions:
Inosine <=> Hypoxanthine. Inosine + Orthophosphate <=> Hypoxanthine + alpha-D-Ribose 1-phosphate (R01863, EC 2.4.2.1). Catalysed by purine-nucleoside phosphorylase: MYPU_6450.
AMP <=> ADP. ATP + AMP <=> 2 ADP (R00127, EC 2.7.4.3). Catalysed by adenylate kinase: MYPU_5670.
GMP <=> GDP. ATP + GMP <=> ADP + GDP (R00332, EC 2.7.4.8). Catalysed by guanylate kinase: MYPU_6870.
Guanosine <=> Guanine. Guanosine + Orthophosphate <=> Guanine + alpha-D-Ribose 1-phosphate (R02147, EC 2.4.2.1). Catalysed by purine-nucleoside phosphorylase: MYPU_6450.
D-Ribose 5-phosphate => 5-Phospho-alpha-D-ribose 1-diphosphate. ATP + D-Ribose 5-phosphate <=> AMP + 5-Phospho-alpha-D-ribose 1-diphosphate (R01049, EC 2.7.6.1). Catalysed by ribose-phosphate pyrophosphokinase: MYPU_1270.
1-(5'-Phosphoribosyl)-5-amino-4-imidazolecarboxamide <=> 5-Amino-4-imidazolecarboxyamide. 1-(5'-Phosphoribosyl)-5-amino-4-imidazolecarboxamide + Diphosphate <=> 5-Amino-4-imidazolecarboxyamide + 5-Phospho-alpha-D-ribose 1-diphosphate (R04378, EC 2.4.2.7). Catalysed by adenine phosphoribosyltransferase: MYPU_3220.
Hypoxanthine => IMP. IMP + Diphosphate <=> Hypoxanthine + 5-Phospho-alpha-D-ribose 1-diphosphate (R01132, EC 2.4.2.8). Catalysed by hypoxanthine phosphoribosyltransferase: MYPU_5510.
Adenine <=> Deoxyadenosine. Deoxyadenosine + Orthophosphate <=> Adenine + 2-Deoxy-D-ribose 1-phosphate (R02557, EC 2.4.2.1). Catalysed by purine-nucleoside phosphorylase: MYPU_6450.
dAMP <=> dADP. ATP + dAMP <=> ADP + dADP (R01547, EC 2.7.4.3). Catalysed by adenylate kinase: MYPU_5670.
Deoxyinosine <=> Hypoxanthine. Deoxyinosine + Orthophosphate <=> Hypoxanthine + 2-Deoxy-D-ribose 1-phosphate (R02748, EC 2.4.2.1). Catalysed by purine-nucleoside phosphorylase: MYPU_6450.
AMP <=> Adenine. AMP + Diphosphate <=> Adenine + 5-Phospho-alpha-D-ribose 1-diphosphate (R00190, EC 2.4.2.7). Catalysed by adenine phosphoribosyltransferase: MYPU_3220.
Adenosine <=> Adenine. Adenosine + Orthophosphate <=> Adenine + alpha-D-Ribose 1-phosphate (R01561, EC 2.4.2.1). Catalysed by purine-nucleoside phosphorylase: MYPU_6450.
Xanthine => Xanthosine 5'-phosphate. Xanthosine 5'-phosphate + Diphosphate <=> Xanthine + 5-Phospho-alpha-D-ribose 1-diphosphate (R02142, EC 2.4.2.8). Catalysed by hypoxanthine phosphoribosyltransferase: MYPU_5510.
Xanthosine <=> Xanthine. Xanthosine + Orthophosphate <=> Xanthine + alpha-D-Ribose 1-phosphate (R02297, EC 2.4.2.1). Catalysed by purine-nucleoside phosphorylase: MYPU_6450.
ADP => dADP. dADP + Thioredoxin disulfide + H2O <=> Thioredoxin + ADP (R02017, EC 1.17.4.1). Catalysed by ribonucleoside-diphosphate reductase alpha chain: MYPU_5410; ribonucleoside-diphosphate reductase beta chain: MYPU_5390.
Guanine => GMP. GMP + Diphosphate <=> Guanine + 5-Phospho-alpha-D-ribose 1-diphosphate (R01229, EC 2.4.2.8). Catalysed by hypoxanthine phosphoribosyltransferase: MYPU_5510.
GDP => dGDP. dGDP + Thioredoxin disulfide + H2O <=> GDP + Thioredoxin (R02019, EC 1.17.4.1). Catalysed by ribonucleoside-diphosphate reductase alpha chain: MYPU_5410; ribonucleoside-diphosphate reductase beta chain: MYPU_5390.
dGMP <=> dGDP. ATP + dGMP <=> ADP + dGDP (R02090, EC 2.7.4.8). Catalysed by guanylate kinase: MYPU_6870.
dZMP => dZDP. dZMP + ATP <=> dZDP + ADP (R12852, EC 2.7.4.8). Catalysed by guanylate kinase: MYPU_6870.
Deoxyguanosine <=> Guanine. Deoxyguanosine + Orthophosphate <=> Guanine + 2-Deoxy-D-ribose 1-phosphate (R01969, EC 2.4.2.1). Catalysed by purine-nucleoside phosphorylase: MYPU_6450.
alpha-D-Ribose 1-phosphate <=> D-Ribose 5-phosphate (R01057, EC 5.4.2.7). Catalysed by phosphopentomutase: MYPU_2770.
2',3'-Cyclic AMP => 3'-AMP. 2',3'-Cyclic AMP + H2O <=> 3'-AMP (R03537, EC 3.1.4.16). Catalysed by 2',3'-cyclic-nucleotide 2'-phosphodiesterase: MYPU_6710.
2',3'-Cyclic GMP => Guanosine 3'-phosphate. 2',3'-Cyclic GMP + H2O <=> Guanosine 3'-phosphate (R05135, EC 3.1.4.16). Catalysed by 2',3'-cyclic-nucleotide 2'-phosphodiesterase: MYPU_6710.

Modules complete in this genome:
PRPP biosynthesis, ribose-5P => PRPP (M00005)
